A KEGG organism pathway
Organism: Paenibacillus rhizovicinus (Prokaryotes > Bacteria > Bacilli > Paenibacillus)
Genes are placed on KEGG's reference pathway by orthology. The organism may not use every step.

[Reaction sequence 1]
Step 1: L-Arginine => Agmatine. L-Arginine <=> Agmatine + CO2 (R00566, EC 4.1.1.19). Catalysed by arginine decarboxylase: GZH47_05290.
Step 2: Agmatine => Putrescine. Agmatine + H2O <=> Putrescine + Urea (R01157, EC 3.5.3.11). Catalysed by agmatinase: speB (GZH47_15025).
Step 3: New starting compound: S-Adenosyl-L-methionine => S-Adenosylmethioninamine. S-Adenosyl-L-methionine + H+ <=> S-Adenosylmethioninamine + CO2 (R00178, EC 4.1.1.50). Catalysed by S-adenosylmethionine decarboxylase: GZH47_27365, speD (GZH47_29175).
Step 4: S-Adenosylmethioninamine + Putrescine => Spermidine. S-Adenosylmethioninamine + Putrescine <=> 5'-Methylthioadenosine + Spermidine (R01920, EC 2.5.1.16). Catalysed by spermidine synthase: speE (GZH47_15030).

[Reaction sequence 2]
Step 1: L-Ornithine <=> L-Glutamate 5-semialdehyde. L-Ornithine + 2-Oxoglutarate <=> L-Glutamate 5-semialdehyde + L-Glutamate (R00667, EC 2.6.1.13). Catalysed by ornithine--oxo-acid transaminase: GZH47_30080.
Step 2: L-Glutamate 5-semialdehyde <=> (S)-1-Pyrroline-5-carboxylate. L-Glutamate 5-semialdehyde <=> (S)-1-Pyrroline-5-carboxylate + H2O (R03314). Non-enzymatic.
Step 3: (S)-1-Pyrroline-5-carboxylate <=> L-Proline. L-Proline + NAD+ <=> (S)-1-Pyrroline-5-carboxylate + NADH + H+ (R01248, EC 1.5.1.2). Catalysed by pyrroline-5-carboxylate reductase: GZH47_28905. Alternatively: L-Proline + NADP+ <=> (S)-1-Pyrroline-5-carboxylate + NADPH + H+ (R01251, EC 1.5.1.2). Catalysed by pyrroline-5-carboxylate reductase: GZH47_28905.
Step 4: L-Proline => (S)-1-Pyrroline-5-carboxylate. L-Proline + Quinone <=> (S)-1-Pyrroline-5-carboxylate + Hydroquinone (R01253, EC 1.5.5.2). Catalysed by proline dehydrogenase: GZH47_30090.

[Reaction sequence 3]
Step 1: L-Glutamate => L-Glutamyl 5-phosphate. ATP + L-Glutamate <=> ADP + L-Glutamyl 5-phosphate (R00239, EC 2.7.2.11). Catalysed by glutamate 5-kinase: GZH47_28915.
Step 2: L-Glutamyl 5-phosphate => L-Glutamate 5-semialdehyde. L-Glutamate 5-semialdehyde + Orthophosphate + NADP+ <=> L-Glutamyl 5-phosphate + NADPH + H+ (R03313, EC 1.2.1.41). Catalysed by glutamate-5-semialdehyde dehydrogenase: GZH47_28910.
Step 3: L-Glutamate 5-semialdehyde <=> (S)-1-Pyrroline-5-carboxylate. L-Glutamate 5-semialdehyde <=> (S)-1-Pyrroline-5-carboxylate + H2O (R03314). Non-enzymatic.
Step 4: (S)-1-Pyrroline-5-carboxylate <=> L-Proline. Reaction R01251 (GZH47_28905), as in step 3 of reaction sequence 2.

[Reaction sequence 4 (genes listed for only part of it)]
Step 1: Putrescine => N-Acetylputrescine. Reaction R01156. No gene is listed for this step.
Step 2: N-Acetylputrescine => N4-Acetylaminobutanal. N-Acetylputrescine + H2O + Oxygen <=> N4-Acetylaminobutanal + Ammonia + Hydrogen peroxide (R04025, EC 1.4.3.4). Catalysed by monoamine oxidase: GZH47_02895, GZH47_19420.
Step 3: N4-Acetylaminobutanal => 4-Acetamidobutanoate. N4-Acetylaminobutanal + NAD+ + H2O <=> 4-Acetamidobutanoate + NADH + H+ (R05050, EC 1.2.1.3). Catalysed by aldehyde dehydrogenase (NAD+): GZH47_23890.
Step 4: 4-Acetamidobutanoate => 4-Aminobutanoate. Reaction R01987. No gene is listed for this step.

[Further reactions]
* L-Glutamate 5-semialdehyde => L-Glutamate. L-Glutamate 5-semialdehyde + NADP+ + H2O <=> L-Glutamate + NADPH + H+ (R13148, EC 1.2.1.88). Catalysed by 1-pyrroline-5-carboxylate dehydrogenase: pruA (GZH47_30095).
* L-Arginine => L-Ornithine. L-Arginine + H2O <=> L-Ornithine + Urea (R00551, EC 3.5.3.1). Catalysed by arginase: rocF (GZH47_30075), rocF (GZH47_30085).
* N(omega)-Hydroxyarginine => Nitric oxide. 2 N(omega)-Hydroxyarginine + Reduced flavodoxin + 2 Oxygen <=> 2 L-Citrulline + 2 Nitric oxide + Oxidized flavodoxin + 2 H2O (R11713, EC 1.14.14.47). Catalysed by nitric-oxide synthase, bacterial: GZH47_17490.
* 4-Guanidinobutanamide => 4-Guanidinobutanoate. 4-Guanidinobutanamide + H2O <=> 4-Guanidinobutanoate + Ammonia (R03180, EC 3.5.1.4). Catalysed by amidase: GZH47_00585, GZH47_08720, GZH47_31000.
* L-Arginine => N(omega)-Hydroxyarginine. 2 L-Arginine + 2 Reduced flavodoxin + 2 Oxygen <=> 2 N(omega)-Hydroxyarginine + 2 Oxidized flavodoxin + 2 H2O (R11712, EC 1.14.14.47). Catalysed by nitric-oxide synthase, bacterial: GZH47_17490.
* 4-Aminobutyraldehyde => 4-Aminobutanoate. 4-Aminobutyraldehyde + NADP+ + H2O <=> 4-Aminobutanoate + NADPH + H+ (R01986, EC 1.2.1.3). Catalysed by aldehyde dehydrogenase (NAD+): GZH47_23890.
* 4-Aminobutyraldehyde => 4-Aminobutanoate. 4-Aminobutyraldehyde + NAD+ + H2O <=> 4-Aminobutanoate + NADH + H+ (R02549, EC 1.2.1.3). Catalysed by aldehyde dehydrogenase (NAD+): GZH47_23890.
* Putrescine => N-Acetylputrescine. Acetyl-CoA + Putrescine <=> CoA + N-Acetylputrescine (R01154, EC 2.3.1.57). Catalysed by diamine N-acetyltransferase: GZH47_08605, GZH47_20275.
* Creatinine <=> Creatine. Creatinine + H2O <=> Creatine (R01884, EC 3.5.2.10). Catalysed by creatinine amidohydrolase: GZH47_00580, GZH47_30980.
* Creatinine => N-Methylhydantoin. Creatinine + H2O <=> N-Methylhydantoin + Ammonia (R02922, EC 3.5.4.21). Catalysed by cytosine/creatinine deaminase: GZH47_00620.
* L-Glutamate 5-semialdehyde => L-Glutamate. L-Glutamate 5-semialdehyde + NAD+ + H2O <=> L-Glutamate + NADH + H+ (R00245, EC 1.2.1.88). Catalysed by 1-pyrroline-5-carboxylate dehydrogenase: pruA.
* (S)-1-Pyrroline-5-carboxylate => L-Glutamate. (S)-1-Pyrroline-5-carboxylate + NAD+ + 2 H2O <=> L-Glutamate + NADH + H+ (R00707, EC 1.2.1.88). Catalysed by 1-pyrroline-5-carboxylate dehydrogenase: pruA.
* L-Proline => Hydroxyproline. L-Proline + 2-Oxoglutarate + Oxygen <=> Hydroxyproline + Succinate + CO2 (R01252, EC 1.14.11.2). Catalysed by prolyl 4-hydroxylase: GZH47_24035.
* L-1-Pyrroline-3-hydroxy-5-carboxylate => Hydroxyproline. Hydroxyproline + NAD+ <=> L-1-Pyrroline-3-hydroxy-5-carboxylate + NADH + H+ (R03291, EC 1.5.1.2). Catalysed by pyrroline-5-carboxylate reductase: GZH47_28905.
* L-1-Pyrroline-3-hydroxy-5-carboxylate => Hydroxyproline. Hydroxyproline + NADP+ <=> L-1-Pyrroline-3-hydroxy-5-carboxylate + NADPH + H+ (R03293, EC 1.5.1.2). Catalysed by pyrroline-5-carboxylate reductase: GZH47_28905.
* L-4-Hydroxyglutamate semialdehyde => L-erythro-4-Hydroxyglutamate. L-erythro-4-Hydroxyglutamate + NADH + H+ <=> L-4-Hydroxyglutamate semialdehyde + NAD+ + H2O (R05051, EC 1.2.1.88). Catalysed by 1-pyrroline-5-carboxylate dehydrogenase: pruA.
* L-1-Pyrroline-3-hydroxy-5-carboxylate => L-erythro-4-Hydroxyglutamate. L-1-Pyrroline-3-hydroxy-5-carboxylate + NAD+ + 2 H2O <=> L-erythro-4-Hydroxyglutamate + NADH + H+ (R04444, EC 1.2.1.88). Catalysed by 1-pyrroline-5-carboxylate dehydrogenase: pruA.
* L-1-Pyrroline-3-hydroxy-5-carboxylate => L-erythro-4-Hydroxyglutamate. L-1-Pyrroline-3-hydroxy-5-carboxylate + NADP+ + 2 H2O <=> L-erythro-4-Hydroxyglutamate + NADPH + H+ (R04445, EC 1.2.1.88). Catalysed by 1-pyrroline-5-carboxylate dehydrogenase: pruA.
* Peptide => L-Proline. Peptide + H2O <=> L-Proline + Peptide (R00135, EC 3.4.11.5). Catalysed by proline iminopeptidase: GZH47_30595.

Name of this pathway: Arginine and proline metabolism - Paenibacillus rhizovicinus
KEGG pathway prz00330
Class: Metabolism > Amino acid metabolism

[Modules complete in this genome]
* Polyamine biosynthesis, arginine => agmatine => putrescine => spermidine (M00133)
* GABA biosynthesis, eukaryotes, putrescine => GABA (M00135)
* Proline biosynthesis, glutamate => proline (M00015)
* Proline degradation, proline => glutamate (M00970)
* Proline metabolism (M00972)
